ARL8A: predicted functional interactions
Reactome functional interaction network. Organism: Homo sapiens.

- ARL8A has a predicted functional interaction (classifier score) with ARL8B (0.96), RAB5C (0.91), TTC28 (0.91).